Lipids in Mycobacterium franklinii CV002
Subsystem of EMBL GEMs Mycobacterium franklinii CV002, a genome-scale metabolic model of Mycobacterium franklinii CV002. It holds 5 reactions and 5 genes.
The model file names no subsystems; reactions are grouped by the subsystem or pathway that their identifiers have in BiGG, VMH, KEGG or MetaCyc, so a group may be only a fragment of its pathway.

1. Acetyl CoA C acyltransferase  decanoyl CoA (ACACT5r_1), EC 2.3.1.16
   Acetyl-CoA + Decanoyl CoA ⇌ 3-Oxododecanoyl-CoA + CoA  (cytosol)
   Genes: WP_078332559.1

2. Acetyl CoA C acyltransferase  dodecanoyl CoA (ACACT6r_1)
   Acetyl-CoA + Dodecanoyl CoA n C120CoA ⇌ 3-Oxotetradecanoyl-CoA + CoA  (cytosol)
   Genes: WP_078332559.1

3. Acyl CoA dehydrogenase  2 methylbutnoyl CoA (ACOAD20), EC 1.3.99.2
   O2 + 2 2-Methylbutanoyl-CoA → 2 H2O + 2 Trans-2-Methylbut-2-enoyl-CoA  (cytosol)
   Genes: WP_078332722.1 or WP_078333736.1

4. Acyl CoA dehydrogenase  decanoyl CoA (ACOAD4_1), EC 1.1.1, 1.3.99.3
   NAD+ + Decanoyl CoA ⇌ Trans-Dec-2-enoyl-CoA + H+ + NADH  (cytosol)
   Genes: WP_005056217.1 or WP_078332557.1

5. Acyl CoA dehydrogenase  dodecanoyl CoA (ACOAD5_1)
   NAD+ + Dodecanoyl CoA n C120CoA ⇌ H+ + NADH + Trans Dodec 2 enoyl CoA  (cytosol)
   Genes: WP_005056217.1 or WP_078332557.1

Genes: WP_078332559.1, WP_078332722.1, WP_078333736.1, WP_005056217.1, WP_078332557.1